DTTP biosynthesis in Dryobates pubescens

Class: Pyrimidine metabolism. Proteins placed by automatic annotation (unreviewed entries).

Member: thymidylate synthase (EC 2.1.1.45). Genes: N307_11128 (A0A093ITI5)
  dUMP + (6R)-5,10-methylene-5,6,7,8-tetrahydrofolate = 7,8-dihydrofolate + dTMP [RHEA:12104]
